Pathway: Flagellar assembly - Helicobacter enhydrae
KEGG pathway het02040
Organism: Helicobacter enhydrae (Prokaryotes > Bacteria > Campylobacterota > Helicobacter)
Derived from the reference map by orthology, which does not show that the pathway is active here.
Class: Cellular Processes > Cell motility

## Genes
- BBW65_02200: flagellar hook-basal body complex protein FliE [K02408]
- BBW65_00345: flagellar M-ring protein FliF [K02409]
- BBW65_00350: flagellar motor switch protein FliG [K02410]
- BBW65_00355: hypothetical protein [K02411]
- BBW65_04695: EscN/YscN/HrcN family type III secretion system ATPase [K02412; EC 7.4.2.8]
- BBW65_00260: hypothetical protein [K02414]
- BBW65_02875: hypothetical protein [K02415]
- BBW65_01800: flagellar motor switch protein FliM [K02416]
- BBW65_02600: flagellar motor switch protein FliN [K02417]
- BBW65_01805: flagellar motor switch protein FliN [K02417]
- BBW65_05290: flagellar biosynthetic protein FliP [K02419]
- BBW65_00905: flagellar export apparatus protein FliQ [K02420]
- BBW65_06295: flagellar biosynthetic protein FliR [K02421]
- BBW65_03375: flagellar biosynthesis protein FlhA [K02400]
- BBW65_04630: flagellar biosynthesis protein FlhB [K02401]
- BBW65_06690: flagella basal body P-ring formation protein FlgA [K02386]
- BBW65_02190: flagellar basal body rod protein FlgB [K02387]
- BBW65_02195: flagellar basal body rod protein FlgC [K02388]
- flgD (BBW65_00265): flagellar basal body rod modification protein [K02389]
- BBW65_00270: hypothetical protein [K02390]
- BBW65_01715: flagellar hook protein FlgE [K02390]
- BBW65_02835: flagellar biosynthesis protein FlgG [K02391]
- BBW65_02830: flagellar basal-body rod protein FlgG [K02392]
- BBW65_02925: flagellar basal body L-ring protein [K02393]
- BBW65_06040: flagellar biosynthesis protein FlgI [K02394]
- BBW65_06045: Rod binding protein [K02395]
- BBW65_06880: flagellar hook-associated protein FlgK [K02396]
- BBW65_06385: hypothetical protein [K02397]
- BBW65_00145: flagellin B [K02406]
- BBW65_01655: flagellin B [K02406]
- fliD (BBW65_01585): flagellar filament capping protein FliD [K02407]
- BBW65_01580: flagellar export chaperone FliS [K02422]
- BBW65_00225: flagellar motor protein MotA [K02556]
- BBW65_00220: hypothetical protein [K02557]
- BBW65_05160: RNA polymerase sigma factor RpoD [K03086]
- BBW65_03075: RNA polymerase factor sigma-54 [K03092]
- BBW65_01795: RNA polymerase sigma factor FliA [K02405]
